EMBL GEMs Agarivorans albus MKT 106: Transport, Inner Membrane (part 1 of 2)
Organism: Agarivorans albus MKT 106
189 reactions and 105 genes.
The model file names no subsystems; reactions are grouped by the subsystem or pathway that their identifiers have in BiGG, VMH, KEGG or MetaCyc, so a group may be only a fragment of its pathway.

1. (R)-Propane-1,2-diol facilitated transport (periplasm)
   (R)-Propane-1,2-diol [periplasm] <-> (R)-Propane-1,2-diol [cytosol]

2. (S)-Propane-1,2-diol facilitated transport (periplasm)
   (S)-Propane-1,2-diol [periplasm] <-> (S)-Propane-1,2-diol [cytosol]

3. 1,4-alpha-D-glucan transport via ABC system (periplasm)
   ATP [cytosol] + H2O [cytosol] + 1,4-alpha-D-glucan [periplasm] -> 1,4-alpha-D-glucan [cytosol] + ADP [cytosol] + H+ [cytosol] + Phosphate [cytosol]
   Genes: (WP_016402099.1 and WP_016402572.1 and WP_016402573.1 and WP_016402574.1) or (WP_016402571.1 and WP_016402572.1 and WP_016402573.1 and WP_016402574.1)

4. 2-Acyl-sn-glycero-3-phosphatidate (n-C12:0) transporter via facilitated diffusion (periplasm)
   2-dodecanoyl-sn-glycerol 3-phosphate [periplasm] -> 2-dodecanoyl-sn-glycerol 3-phosphate [cytosol]

5. 2-Acyl-sn-glycero-3-phosphatidate (n-C14:0) transporter via facilitated diffusion (periplasm)
   2-tetradecanoyl-sn-glycerol 3-phosphate [periplasm] -> 2-tetradecanoyl-sn-glycerol 3-phosphate [cytosol]

6. 2-Acyl-sn-glycero-3-phosphatidate (n-C14:1) transporter via facilitated diffusion (periplasm)
   2-tetradec-7-enoyl-sn-glycerol 3-phosphate [periplasm] -> 2-tetradec-7-enoyl-sn-glycerol 3-phosphate [cytosol]

7. 2-Acyl-sn-glycero-3-phosphatidate (n-C16:0) transporter via facilitated diffusion (periplasm)
   2-hexadecanoyl-sn-glycerol 3-phosphate [periplasm] -> 2-hexadecanoyl-sn-glycerol 3-phosphate [cytosol]

8. 2-Acyl-sn-glycero-3-phosphatidate (n-C16:1) transporter via facilitated diffusion (periplasm)
   2-hexadec-9-enoyl-sn-glycerol 3-phosphate [periplasm] -> 2-hexadec-9-enoyl-sn-glycerol 3-phosphate [cytosol]

9. 2-Acyl-sn-glycero-3-phosphatidate (n-C18:0) transporter via facilitated diffusion (periplasm)
   2-octadecanoyl-sn-glycerol 3-phosphate [periplasm] -> 2-octadecanoyl-sn-glycerol 3-phosphate [cytosol]

10. 2-Acyl-sn-glycero-3-phosphatidate (n-C18:1) transporter via facilitated diffusion (periplasm)
   2-octadec-11-enoyl-sn-glycerol 3-phosphate [periplasm] -> 2-octadec-11-enoyl-sn-glycerol 3-phosphate [cytosol]

11. 2-Acyl-sn-glycero-3-phosphoethanolamine (n-C12:0) transporter via facilitated diffusion (periplasm)
   2-Acyl-sn-glycero-3-phosphoethanolamine (n-C12:0) [periplasm] -> 2-Acyl-sn-glycero-3-phosphoethanolamine (n-C12:0) [cytosol]

12. 2-Acyl-sn-glycero-3-phosphoethanolamine (n-C14:0) transporter via facilitated diffusion (periplasm)
   2-Acyl-sn-glycero-3-phosphoethanolamine (n-C14:0) [periplasm] -> 2-Acyl-sn-glycero-3-phosphoethanolamine (n-C14:0) [cytosol]

13. 2-Acyl-sn-glycero-3-phosphoethanolamine (n-C14:1) transporter via facilitated diffusion (periplasm)
   2-Acyl-sn-glycero-3-phosphoethanolamine (n-C14:1) [periplasm] -> 2-Acyl-sn-glycero-3-phosphoethanolamine (n-C14:1) [cytosol]

14. 2-Acyl-sn-glycero-3-phosphoethanolamine (n-C16:0) transporter via facilitated diffusion (periplasm)
   2-Acyl-sn-glycero-3-phosphoethanolamine (n-C16:0) [periplasm] -> 2-Acyl-sn-glycero-3-phosphoethanolamine (n-C16:0) [cytosol]

15. 2-Acyl-sn-glycero-3-phosphoethanolamine (n-C16:1) transporter via facilitated diffusion (periplasm)
   2-Acyl-sn-glycero-3-phosphoethanolamine (n-C16:1) [periplasm] -> 2-Acyl-sn-glycero-3-phosphoethanolamine (n-C16:1) [cytosol]

16. 2-Acyl-sn-glycero-3-phosphoethanolamine (n-C18:0) transporter via facilitated diffusion (periplasm)
   2-Acyl-sn-glycero-3-phosphoethanolamine (n-C18:0) [periplasm] -> 2-Acyl-sn-glycero-3-phosphoethanolamine (n-C18:0) [cytosol]

17. 2-Acyl-sn-glycero-3-phosphoethanolamine (n-C18:1) transporter via facilitated diffusion (periplasm)
   2-Acyl-sn-glycero-3-phosphoethanolamine (n-C18:1) [periplasm] -> 2-Acyl-sn-glycero-3-phosphoethanolamine (n-C18:1) [cytosol]

18. 2-Acyl-sn-glycero-3-phosphoglycerol (n-C12:0) transporter via facilitated diffusion (periplasm)
   2-Acyl-sn-glycero-3-phosphoglycerol (n-C12:0) [periplasm] -> 2-Acyl-sn-glycero-3-phosphoglycerol (n-C12:0) [cytosol]

19. 2-Acyl-sn-glycero-3-phosphoglycerol (n-C14:0) transporter via facilitated diffusion (periplasm)
   2-Acyl-sn-glycero-3-phosphoglycerol (n-C14:0) [periplasm] -> 2-Acyl-sn-glycero-3-phosphoglycerol (n-C14:0) [cytosol]

20. 2-Acyl-sn-glycero-3-phosphoglycerol (n-C14:1) transporter via facilitated diffusion (periplasm)
   2-Acyl-sn-glycero-3-phosphoglycerol (n-C14:1) [periplasm] -> 2-Acyl-sn-glycero-3-phosphoglycerol (n-C14:1) [cytosol]

21. 2-Acyl-sn-glycero-3-phosphoglycerol (n-C16:0) transporter via facilitated diffusion (periplasm)
   2-Acyl-sn-glycero-3-phosphoglycerol (n-C16:0) [periplasm] -> 2-Acyl-sn-glycero-3-phosphoglycerol (n-C16:0) [cytosol]

22. 2-Acyl-sn-glycero-3-phosphoglycerol (n-C16:1) transporter via facilitated diffusion (periplasm)
   2-Acyl-sn-glycero-3-phosphoglycerol (n-C16:1) [periplasm] -> 2-Acyl-sn-glycero-3-phosphoglycerol (n-C16:1) [cytosol]

23. 2-Acyl-sn-glycero-3-phosphoglycerol (n-C18:0) transporter via facilitated diffusion (periplasm)
   2-Acyl-sn-glycero-3-phosphoglycerol (n-C18:0) [periplasm] -> 2-Acyl-sn-glycero-3-phosphoglycerol (n-C18:0) [cytosol]

24. 2-Acyl-sn-glycero-3-phosphoglycerol (n-C18:1) transporter via facilitated diffusion (periplasm)
   2-Acyl-sn-glycero-3-phosphoglycerol (n-C18:1) [periplasm] -> 2-Acyl-sn-glycero-3-phosphoglycerol (n-C18:1) [cytosol]

25. 3-hydroxypropionate transport via proton symport (periplasm)
   3-Hydroxypropanoate [cytosol] + H+ [cytosol] -> 3-Hydroxypropanoate [periplasm] + H+ [periplasm]

26. 4 hydroxyphenylacetate transport in via proton symport periplasm
   H+ [periplasm] + 4-Hydroxyphenylacetate [periplasm] -> H+ [cytosol] + 4-Hydroxyphenylacetate [cytosol]
   Genes: WP_016401279.1

27. 5-Dehydro-D-gluconate transport via proton symport, reversible (periplasm)
   5-Dehydro-D-gluconate [periplasm] + H+ [periplasm] <-> 5-Dehydro-D-gluconate [cytosol] + H+ [cytosol]

28. Acetaldehyde reversible transport (periplasm)
   Acetaldehyde [periplasm] <-> Acetaldehyde [cytosol]
   Genes: none (spontaneous)

29. N-Acetyl-D-glucosamine transport via PEP:Pyr PTS  (periplasm)
   Phosphoenolpyruvate [cytosol] + N-Acetyl-D-glucosamine [periplasm] -> N-Acetyl-D-glucosamine 6-phosphate [cytosol] + Pyruvate [cytosol]
   Genes: (WP_016401072.1 and WP_016403637.1) or (WP_016401192.1 and WP_016403637.1 and WP_016403639.1) or (WP_016401192.1 and WP_016403637.1 and WP_016403638.1 and WP_016403639.1)

30. Pyruvate reversible transport via proton symport (periplasm)
   H+ [periplasm] + Pyruvate [periplasm] <-> H+ [cytosol] + Pyruvate [cytosol]
   Genes: WP_016400517.1

31. O-Acetyl-L-serine export via facilitated transport
   O-Acetyl-L-serine [cytosol] -> O-Acetyl-L-serine [periplasm]
   Genes: WP_016402926.1 or WP_016403820.1 or WP_040306699.1

32. Acetate reversible transport via proton symport (periplasm)
   Acetate [periplasm] + H+ [periplasm] <-> Acetate [cytosol] + H+ [cytosol]
   Genes: WP_016400517.1

33. Na+/Acetate symport (periplasm)
   Acetate [periplasm] + Sodium [periplasm] <-> Acetate [cytosol] + Sodium [cytosol]
   Genes: WP_016400517.1

34. Adenine transport via proton symport (reversible) (periplasm)
   Adenine [periplasm] + H+ [periplasm] <-> Adenine [cytosol] + H+ [cytosol]
   Genes: WP_016400623.1 or WP_016402231.1

35. Adenosine transport in via proton symport (periplasm)
   Adenosine [periplasm] + H+ [periplasm] <-> Adenosine [cytosol] + H+ [cytosol]

36. L-alanine transport via ABC system (periplasm)
   ATP [cytosol] + H2O [cytosol] + L-Alanine [periplasm] -> ADP [cytosol] + L-Alanine [cytosol] + H+ [cytosol] + Phosphate [cytosol]
   Genes: WP_016399754.1 and WP_016399755.1 and WP_016399756.1 and WP_016399757.1 and WP_016399758.1

37. D-alanyl-D-alanine (DalaDala) transport via ABC system (periplasm)
   ATP [cytosol] + H2O [cytosol] + D-Alanyl-D-alanine [periplasm] -> ADP [cytosol] + D-Alanyl-D-alanine [cytosol] + H+ [cytosol] + Phosphate [cytosol]
   Genes: (WP_016402615.1 and WP_016402696.1 and WP_016402698.1 and WP_016402699.1 and WP_016402700.1) or (WP_016402696.1 and WP_016402697.1 and WP_016402698.1 and WP_016402699.1 and WP_016402700.1)

38. L-alanine transport in via sodium symport (periplasm)
   L-Alanine [periplasm] + Sodium [periplasm] -> L-Alanine [cytosol] + Sodium [cytosol]
   Genes: WP_016400857.1

39. L-arabinose transport via proton antiport (periplasm)
   L-Arabinose [cytosol] + H+ [periplasm] -> H+ [cytosol] + L-Arabinose [periplasm]
   Genes: WP_040307472.1

40. Arsenite transporter via sodium antiport (periplasm)
   Arsenite [cytosol] + Sodium [periplasm] -> Sodium [cytosol] + Arsenite [periplasm]
   Genes: WP_016400496.1

41. L-aspartate transport via ABC system (periplasm), EC 3.6.3.21
   ATP [cytosol] + H2O [cytosol] + L-Aspartate [periplasm] -> ADP [cytosol] + L-Aspartate [cytosol] + H+ [cytosol] + Phosphate [cytosol]
   Genes: WP_016401499.1 and WP_016401500.1 and WP_016401501.1 and WP_016401502.1

42. L-asparate transport via proton symport (3 H) (periplasm)
   L-Aspartate [periplasm] + 3 H+ [periplasm] -> L-Aspartate [cytosol] + 3 H+ [cytosol]
   Genes: WP_016402969.1

43. L-aspartate transport in via proton symport (periplasm)
   L-Aspartate [periplasm] + H+ [periplasm] -> L-Aspartate [cytosol] + H+ [cytosol]
   Genes: WP_040307321.1

44. Butanesulfonate transport via ABC system (periplasm)
   ATP [cytosol] + H2O [cytosol] + Butanesulfonate [periplasm] -> ADP [cytosol] + Butanesulfonate [cytosol] + H+ [cytosol] + Phosphate [cytosol]
   Genes: (WP_016401616.1 and WP_016403083.1 and WP_016403085.1) or (WP_016402306.1 and WP_016402307.1 and WP_016402308.1)

45. Butyrate transport via proton symport, reversible (periplasm)
   Butyrate (n-C4:0) [periplasm] + H+ [periplasm] <-> Butyrate (n-C4:0) [cytosol] + H+ [cytosol]
   Genes: WP_016400517.1

46. Butyrate transport via sodium symport (periplasm)
   Butyrate (n-C4:0) [periplasm] + Sodium [periplasm] -> Butyrate (n-C4:0) [cytosol] + Sodium [cytosol]
   Genes: WP_016400517.1

47. L-Cysteinylglycine (Cys-Gly) transport via ABC system (periplasm)
   ATP [cytosol] + H2O [cytosol] + Cys-Gly [periplasm] -> ADP [cytosol] + Cys-Gly [cytosol] + H+ [cytosol] + Phosphate [cytosol]
   Genes: (WP_016402615.1 and WP_016402696.1 and WP_016402698.1 and WP_016402699.1 and WP_016402700.1) or (WP_016402696.1 and WP_016402697.1 and WP_016402698.1 and WP_016402699.1 and WP_016402700.1)

48. Choline transport via proton symport (periplasm)
   Choline [periplasm] + H+ [periplasm] -> Choline [cytosol] + H+ [cytosol]
   Genes: WP_016402799.1

49. Chitobiose transport via PEP:Pyr PTS (periplasm)
   Phosphoenolpyruvate [cytosol] + N,N'-diacetylchitobiose [periplasm] -> Diacetylchitobiose-6-phosphate [cytosol] + Pyruvate [cytosol]
   Genes: WP_016403638.1

50. CO2 transporter via diffusion (periplasm)
   CO2 [periplasm] <-> CO2 [cytosol]
   Genes: none (spontaneous)

51. Cytosine transport in via proton symport (periplasm)
   Cytosine [periplasm] + H+ [periplasm] -> Cytosine [cytosol] + H+ [cytosol]
   Genes: WP_016399808.1

52. Cyanate transport via proton symport (periplasm)
   Cyanate [periplasm] + H+ [periplasm] -> Cyanate [cytosol] + H+ [cytosol]
   Genes: WP_040307477.1

53. D-cysteine uptake via ABC system (periplasm)
   ATP [cytosol] + H2O [cytosol] + D-Cysteine [periplasm] -> ADP [cytosol] + D-Cysteine [cytosol] + H+ [cytosol] + Phosphate [cytosol]

54. 1-deoxy-d-xyluose transport
   H+ [periplasm] + 1-deoxy-D-xylulose [periplasm] -> 1-deoxy-D-xylulose [cytosol] + H+ [cytosol]

55. Ethanesulfonate transport via ABC system (periplasm)
   ATP [cytosol] + H2O [cytosol] + Ethanesulfonate [periplasm] -> ADP [cytosol] + Ethanesulfonate [cytosol] + H+ [cytosol] + Phosphate [cytosol]
   Genes: (WP_016401616.1 and WP_016403083.1 and WP_016403085.1) or (WP_016402306.1 and WP_016402307.1 and WP_016402308.1)

56. Ethanol reversible transport via diffusion (periplasm)
   Ethanol [periplasm] <-> Ethanol [cytosol]
   Genes: none (spontaneous)

57. Formaldehyde transport via diffusion (periplasm)
   Formaldehyde [periplasm] <-> Formaldehyde [cytosol]
   Genes: none (spontaneous)

58. Iron (II) transport via ABC system (GTP) (periplasm)
   GTP [cytosol] + H2O [cytosol] + Fe2+ [periplasm] -> Fe2+ [cytosol] + GDP [cytosol] + H+ [cytosol] + Phosphate [cytosol]
   Genes: WP_016402853.1

59. Iron (III) transport via ABC system (GTP) (periplasm)
   GTP [cytosol] + H2O [cytosol] + Fe3+ [periplasm] -> Fe3+ [cytosol] + GDP [cytosol] + H+ [cytosol] + Phosphate [cytosol]
   Genes: WP_016402853.1

60. Enterochelin transport2 via ABC system periplasm
   ATP [cytosol] + Enterochelin [cytosol] + H2O [cytosol] -> ADP [cytosol] + H+ [cytosol] + Phosphate [cytosol] + Enterochelin [periplasm]
   Genes: WP_040307538.1

61. D-fructuronate transport via proton symport, reversible (periplasm)
   D-Fructuronate [periplasm] + H+ [periplasm] <-> D-Fructuronate [cytosol] + H+ [cytosol]

62. Fumarate transport via proton symport (3 H) (periplasm)
   Fumarate [periplasm] + 3 H+ [periplasm] -> Fumarate [cytosol] + 3 H+ [cytosol]
   Genes: WP_016402969.1

63. Succinate:fumarate antiporter (periplasm)
   Succinate [cytosol] + Fumarate [periplasm] <-> Fumarate [cytosol] + Succinate [periplasm]
   Genes: WP_016402969.1

64. Succintate transport via proton symport (3 H) (periplasm)
   3 H+ [periplasm] + Succinate [periplasm] -> 3 H+ [cytosol] + Succinate [cytosol]
   Genes: WP_016402969.1

65. Tartrate/succinate antiporter (periplasm)
   Succinate [cytosol] + L-tartrate [periplasm] <-> L-tartrate [cytosol] + Succinate [periplasm]

66. Sn-glycerol-3-phosphocholine transport via ABC system (periplasm)
   ATP [cytosol] + H2O [cytosol] + Sn-Glycero-3-phosphocholine [periplasm] -> ADP [cytosol] + Sn-Glycero-3-phosphocholine [cytosol] + H+ [cytosol] + Phosphate [cytosol]

67. Sn-glycerol-3-phosphoserine transport via ABC system (periplasm)
   ATP [cytosol] + H2O [cytosol] + Glycerophosphoserine [periplasm] -> ADP [cytosol] + Glycerophosphoserine [cytosol] + H+ [cytosol] + Phosphate [cytosol]

68. L-galactonate transport via proton symport (periplasm)
   L-Galactonate [periplasm] + H+ [periplasm] -> L-Galactonate [cytosol] + H+ [cytosol]

69. Galactitol transport via PEP:Pyr PTS (periplasm)
   Phosphoenolpyruvate [cytosol] + Galactitol [periplasm] -> Galactitol 1-phosphate [cytosol] + Pyruvate [cytosol]

70. D-galacturonate transport via proton symport, reversible (periplasm)
   D-Galacturonate [periplasm] + H+ [periplasm] <-> D-Galacturonate [cytosol] + H+ [cytosol]

71. D-glucose transport via ABC system (periplasm), EC 3.6.3.17
   ATP [cytosol] + H2O [cytosol] + D-Glucose [periplasm] -> ADP [cytosol] + D-Glucose [cytosol] + H+ [cytosol] + Phosphate [cytosol]
   Genes: WP_016400292.1 and WP_016400293.1 and WP_016400294.1 and WP_016400295.1

72. D-glucose transport via PEP:Pyr PTS (periplasm)
   Phosphoenolpyruvate [cytosol] + D-Glucose [periplasm] -> D-Glucose 6-phosphate [cytosol] + Pyruvate [cytosol]
   Genes: (WP_016403637.1 and WP_016403639.1) or (WP_016401192.1 and WP_016403637.1 and WP_016403639.1) or (WP_016401192.1 and WP_016403637.1 and WP_016403638.1 and WP_016403639.1)

73. L-glutamine transport via ABC system (periplasm), EC 3.6.3.21
   ATP [cytosol] + H2O [cytosol] + L-Glutamine [periplasm] -> ADP [cytosol] + L-Glutamine [cytosol] + H+ [cytosol] + Phosphate [cytosol]
   Genes: WP_016402773.1 and WP_016403931.1

74. L-glutamate transport via ABC system (periplasm), EC 3.6.3.21
   ATP [cytosol] + H2O [cytosol] + L-Glutamate [periplasm] -> ADP [cytosol] + L-Glutamate [cytosol] + H+ [cytosol] + Phosphate [cytosol]
   Genes: WP_016401499.1 and WP_016401500.1 and WP_016401501.1 and WP_016401502.1

75. L-glutamate transport via proton symport, reversible (periplasm)
   L-Glutamate [periplasm] + H+ [periplasm] <-> L-Glutamate [cytosol] + H+ [cytosol]
   Genes: WP_040307321.1

76. Na+/glutamate symport (periplasm)
   L-Glutamate [periplasm] + Sodium [periplasm] -> L-Glutamate [cytosol] + Sodium [cytosol]
   Genes: WP_016399764.1 or WP_040306989.1

77. Glycine betaine transport via proton symport (periplasm)
   Glycine betaine [periplasm] + H+ [periplasm] -> Glycine betaine [cytosol] + H+ [cytosol]

78. Sn-Glycerol 2-phosphate transport via ABC system (periplasm)
   ATP [cytosol] + H2O [cytosol] + Glycerol 2-phosphate [periplasm] -> ADP [cytosol] + Glycerol 2-phosphate [cytosol] + H+ [cytosol] + Phosphate [cytosol]

79. Glycolate transport via proton symport, reversible (periplasm)
   Glycolate [periplasm] + H+ [periplasm] <-> Glycolate [cytosol] + H+ [cytosol]

80. Glycerol transport via channel (periplasm)
   Glycerol [cytosol] <-> Glycerol [periplasm]
   Genes: none (spontaneous)

81. Glycine transport in via sodium symport (periplasm)
   Glycine [periplasm] + Sodium [periplasm] -> Glycine [cytosol] + Sodium [cytosol]
   Genes: WP_016400857.1

82. Glutathione export via ABC system (cytoplasm to periplasm)
   ATP [cytosol] + Reduced glutathione [cytosol] + H2O [cytosol] -> ADP [cytosol] + H+ [cytosol] + Phosphate [cytosol] + Reduced glutathione [periplasm]
   Genes: WP_016400357.1

83. Guanine transport in via proton symport (periplasm)
   Guanine [periplasm] + H+ [periplasm] -> Guanine [cytosol] + H+ [cytosol]
   Genes: WP_016400623.1

84. Guanine transport via diffusion (periplasm)
   Guanine [periplasm] <-> Guanine [cytosol]
   Genes: WP_016400623.1

85. Bicarbonate transport (Na/HCO3 cotransport periplasme)
   Sodium [periplasm] + Bicarbonate [periplasm] -> Bicarbonate [cytosol] + Sodium [cytosol]
   Genes: WP_040307006.1

86. H2O transport via diffusion (periplasm)
   H2O [periplasm] <-> H2O [cytosol]
   Genes: WP_016402094.1 (can also be spontaneous)

87. H2s transport (periplasm)
   Hydrogen sulfide [cytosol] -> Hydrogen sulfide [periplasm]
   Genes: none (spontaneous)

88. Hydrogen transport diffusion (periplasm)
   H2 [periplasm] <-> H2 [cytosol]
   Genes: none (spontaneous)

89. Hexanoate transport via proton symport, reversible (periplasm)
   H+ [periplasm] + Hexanoate (n-C6:0) [periplasm] <-> H+ [cytosol] + Hexanoate (n-C6:0) [cytosol]

90. L-histidine transport via ABC system (periplasm), EC 3.6.3.21
   ATP [cytosol] + H2O [cytosol] + L-Histidine [periplasm] -> ADP [cytosol] + H+ [cytosol] + L-Histidine [cytosol] + Phosphate [cytosol]
   Genes: (WP_016402773.1 and WP_016403931.1) or (WP_016401499.1 and WP_016401500.1 and WP_016401501.1 and WP_016401502.1)

91. L-homoserineserine efflux via proton symport
   L-Homoserine [cytosol] + H+ [periplasm] -> H+ [cytosol] + L-Homoserine [periplasm]
   Genes: WP_016401065.1

92. L-isoleucine transport via ABC system (periplasm)
   ATP [cytosol] + H2O [cytosol] + L-Isoleucine [periplasm] -> ADP [cytosol] + H+ [cytosol] + L-Isoleucine [cytosol] + Phosphate [cytosol]
   Genes: (WP_016401499.1 and WP_016401500.1 and WP_016401501.1 and WP_016401502.1) or (WP_016399754.1 and WP_016399755.1 and WP_016399756.1 and WP_016399757.1 and WP_016399758.1)

93. L-isoleucine reversible transport via proton symport (periplasm)
   H+ [periplasm] + L-Isoleucine [periplasm] <-> H+ [cytosol] + L-Isoleucine [cytosol]
   Genes: WP_084681784.1

94. Indole transport via proton symport, irreversible (periplasm)
   H+ [cytosol] + Indole [cytosol] -> H+ [periplasm] + Indole [periplasm]
   Genes: WP_016401477.1 or (WP_016401477.1 and WP_040307083.1) or (WP_016401477.1 and WP_016401661.1 and WP_040307083.1)

95. Na+/myo-inositol symporter (periplasm)
   Myo-Inositol [periplasm] + Sodium [periplasm] -> Myo-Inositol [cytosol] + Sodium [cytosol]
   Genes: WP_016403182.1

96. Inosine transport in via proton symport (periplasm)
   H+ [periplasm] + Inosine [periplasm] <-> H+ [cytosol] + Inosine [cytosol]

97. Isethionate transport via ABC system (periplasm)
   ATP [cytosol] + H2O [cytosol] + Isethionic acid [periplasm] -> ADP [cytosol] + H+ [cytosol] + Isethionic acid [cytosol] + Phosphate [cytosol]
   Genes: (WP_016401616.1 and WP_016403083.1 and WP_016403085.1) or (WP_016402306.1 and WP_016402307.1 and WP_016402308.1)

98. KDO(2)-lipid IV A transport via ABC system (periplasm)
   ATP [cytosol] + H2O [cytosol] + KDO(2)-lipid IV(A) [cytosol] -> ADP [cytosol] + H+ [cytosol] + Phosphate [cytosol] + KDO(2)-lipid IV(A) [periplasm]
   Genes: WP_016402550.1 or WP_040307398.1

99. L-alanyl-L-glutamate transport in via proton symport (periplasm)
   L-alanine-L-glutamate [periplasm] + H+ [periplasm] -> L-alanine-L-glutamate [cytosol] + H+ [cytosol]

100. L-leucine transport via ABC system (periplasm)
   ATP [cytosol] + H2O [cytosol] + L-Leucine [periplasm] -> ADP [cytosol] + H+ [cytosol] + L-Leucine [cytosol] + Phosphate [cytosol]
   Genes: (WP_016399754.1 and WP_016399755.1 and WP_016399756.1 and WP_016399757.1) or (WP_016401499.1 and WP_016401500.1 and WP_016401501.1 and WP_016401502.1) or (WP_016399754.1 and WP_016399755.1 and WP_016399756.1 and WP_016399757.1 and WP_016399758.1)

101. L-leucine reversible transport via proton symport (periplasm)
   H+ [periplasm] + L-Leucine [periplasm] <-> H+ [cytosol] + L-Leucine [cytosol]
   Genes: WP_084681784.1

102. D-Malate transport via proton symport (2 H) (periplasm)
   2 H+ [periplasm] + D-Malate [periplasm] -> 2 H+ [cytosol] + D-Malate [cytosol]

103. Malate transport via proton symport (3 H) (periplasm)
   3 H+ [periplasm] + L-Malate [periplasm] -> 3 H+ [cytosol] + L-Malate [cytosol]
   Genes: WP_016402969.1

104. Maltose transport via ABC system (periplasm), EC 3.6.3.19
   ATP [cytosol] + H2O [cytosol] + Maltose [periplasm] -> ADP [cytosol] + H+ [cytosol] + Maltose [cytosol] + Phosphate [cytosol]
   Genes: (WP_016402099.1 and WP_016402572.1 and WP_016402573.1 and WP_016402574.1) or (WP_016402571.1 and WP_016402572.1 and WP_016402573.1 and WP_016402574.1)

105. Maltohexaose transport via ABC system (periplasm)
   ATP [cytosol] + H2O [cytosol] + Maltohexaose [periplasm] -> ADP [cytosol] + H+ [cytosol] + Maltohexaose [cytosol] + Phosphate [cytosol]
   Genes: (WP_016402099.1 and WP_016402572.1 and WP_016402573.1 and WP_016402574.1) or (WP_016402571.1 and WP_016402572.1 and WP_016402573.1 and WP_016402574.1)